Methane metabolism in Bifidobacterium breve ACS 071 V Sch8b
Subsystem of AGORA2 Bifidobacterium breve ACS 071 V Sch8b, a genome-scale metabolic model of Bifidobacterium breve ACS 071 V Sch8b, version 2.01. It holds 3 reactions and 2 genes.

1. 6-phospho-3-hexuloisomerase (6P3HXI), EC 5.3.1.27
   D-arabino-6-Phospho-hex-3-ulose <-> D-Fructose 6-phosphate  (cytosol)
   Genes: HMPREF9228_RS09010

2. alpha,beta-Dihydroxyethyl-TPP:formaldehyde glycolaldehydetransferase (FALDGAT)
   alpha,beta-Dihydroxyethyl-ThDP + formaldehyde <-> glycerone + H+ + Thiamine diphosphate  (cytosol)
   Genes: WP_014484032.1

3. D-Xylulose-5-phosphate:formaldehyde glycolaldehydetransferase (X5PGAT)
   formaldehyde + D-xylulose 5-phosphate(2-) <-> glycerone + Glyceraldehyde 3-phosphate  (cytosol)
   Genes: WP_014484032.1

Genes: HMPREF9228_RS09010, WP_014484032.1